Selenocysteinyl-tRNA(Sec) biosynthesis in Desulfurivibrio alkaliphilus AHT 2

Class: Aminoacyl-tRNA biosynthesis. Proteins placed by automatic annotation (unreviewed entries).

Sub-pathway: L-seryl-tRNA(Sec) from L-serine and tRNA(Sec)
Step 1 of 1: serine--tRNA ligase (EC 6.1.1.11). Genes: serS (DaAHT2_1969, D6Z522)
  tRNA(Ser) + L-serine + ATP = L-seryl-tRNA(Ser) + AMP + diphosphate + H(+) [RHEA:12292]
  tRNA(Sec) + L-serine + ATP = L-seryl-tRNA(Sec) + AMP + diphosphate + H(+) [RHEA:42580]

Sub-pathway: selenocysteinyl-tRNA(Sec) from L-seryl-tRNA(Sec) (bacterial route)
Step 1 of 1: L-seryl-tRNA(Sec) selenium transferase (EC 2.9.1.1). Genes: selA (DaAHT2_0215, D6Z644)
  L-seryl-tRNA(Sec) + selenophosphate + H(+) = L-selenocysteinyl-tRNA(Sec) + phosphate [RHEA:22728]
